Clusters of the STRING functional association network
Organism: Drosophila melanogaster
Each line gives the genes, then the name.

CG14785, opa, corn, CG6996, CG15579 -> Mixed, incl. Positive regulation of exocytosis, and Domain of unknown function DUF4777
CG3402, CG32187, CG14131, CG32095, CG1105, CG2641, CG18268, CG18746, CG18745, CG18577, Cys, CG11453, CG18635, CG9967, CG34198, CG18748, CG18744, CG42231, CG18747, CG34288, CG4984, CG10738, CG42797, CG43088, CG13511, CG2993, bif, CG31087, CG14435, CG13775, CG3014 -> Mixed, incl. Inflammasomes, and Harbinger transposase-derived nuclease domain
CG3402, CG32187, CG32095, CG1105, CG2641, CG18268, CG18746, CG18745, CG18577, Cys, CG9967, CG34198, CG18748, CG18744, CG18747, CG34288, CG4984, CG10738, CG42797, CG43088, CG2993, bif, CG31087, CG14435, CG13775, CG3014 -> Mixed, incl. Inflammasomes, and Harbinger transposase-derived nuclease domain
CG3402, CG2641, CG18268, CG18746, CG18745, Cys, CG34198, CG18748, CG18744, CG18747, CG10738, CG42797, CG2993, bif, CG31087, CG3014 -> Inflammasomes, and Macoilin
CG3402, CG2641, CG18746, CG18745, CG18744, CG18747, CG10738, CG42797, CG2993, bif -> Inflammasomes, and Macoilin
CG3402, CG18746, CG18745, CG18744, CG18747 -> Inflammasomes
CG32187, CG32095, CG43088, CG14435, CG13775 -> Harbinger transposase-derived nuclease domain, and BED zinc finger
CG14131, CG11453, CG18635, CG42231, CG13511 -> Mixed, incl. XK-related protein, and LITAF domain containing protein
CG5783, CG6665, CG42556, CG10874, CG8134 -> Mixed, incl. Cobalamin metabolic process, and Glycine N-acyltransferase activity
mago, Pym, ranshi, tsu, btz -> Exon-exon junction complex
CG3526, mab-21, CG15332, CG32243, CG15882, CG4101, Best3, CG3491, Best4, CG32795, path -> Mixed, incl. Bestrophin, and Dendrite extension
mab-21, Best3, Best4, CG32795, path -> Bestrophin, and Dendrite extension
CG3526, CG15332, CG32243, CG4101, CG3491 -> Mixed, incl. Protein strawberry notch, and Domain of unknown function DM7
CG13021, CG14410, CG5613, CG16890, CG4949 -> Mixed, incl. Protein deglycosylation, and Dephosphorylation
CG9822, CG12539, CG13314, CG5391, CG14664 -> Mixed, incl. FAD binding domain, and Cysteine-rich secretory protein-related
CG32263, CG32986, CG32988, CG32983, CG15185 -> Mixed, incl. Mitochondrial ribosome assembly
CG15210, CG16995, CG8483, CG12824, CG42495, CG43775 -> Mixed, incl. Allergen V5/Tpx-1-related, conserved site, and SCP / Tpx-1 / Ag5 / PR-1 / Sc7 family of extracellular domains.
e(r), CG7065, S6KL, CG6961, CG18259, l(3)psg2, CG5641, CG31510, Zn72D, nonA-l, CG9775 -> Mixed, incl. DZF domain, and PDIP3, RNA recognition motif
e(r), S6KL, CG6961, CG18259, CG9775 -> PDIP3, RNA recognition motif, and Chromatin target of PRMT1 protein, C-terminal
FBgn0266172, FBgn0266171, FBgn0266170, FBgn0267652, FBgn0267651 -> BEN domain, and Zinc finger, FLYWCH-type
CG14795, CG3918, CG15747, CG5877, CG6843, CG14323, CG7183, CG5808, CG6066, CG14490, KLHL18, inc -> Mixed, incl. Cul3-RING ubiquitin ligase complex, and Regulation of phosphorylation of RNA polymerase II C-terminal domain
CG5877, CG6843, CG14323, CG7183, CG6066 -> Mixed, incl. CBF1-interacting co-repressor CIR, N-terminal domain, and Negative regulation of RNA catabolic process
CG14795, CG5808, CG14490, KLHL18, inc -> Regulation of phosphorylation of RNA polymerase II C-terminal domain, and Cul3-RING ubiquitin ligase complex
CG15767, CG32276, CG14966, CG14965, Ant2, Cyp1, CG7768, CG12512, CG13408, sea, CG4456, CG33003, vsg, CG16865, Ude -> Mixed, incl. Cyclophilin type peptidyl-prolyl cis-trans isomerase/CLD, and Somatic ring canal
CG15767, Ant2, Cyp1, CG7768, CG12512, CG13408, sea, CG4456, CG33003, CG16865 -> Mixed, incl. Cyclophilin type peptidyl-prolyl cis-trans isomerase/CLD, and ATP:ADP antiporter activity
CG15767, Ant2, CG7768, sea, CG16865 -> Mixed, incl. ATP:ADP antiporter activity, and Citrate transport
CG17249, CG32554, stas, CG6073, Dpit47, CG13016, CG11839, Tsp97E -> Mixed, incl. SNARE associated Golgi protein, and Replication fork protection
kdn, Fum1, Fum2, CG33791, Scsalpha1, CG1640, CG7430, CG10749, CG10748, SdhAL, CG32026, ScsbetaG, Got2, Fum4, CG8132, mAcon2, CG5214, CG6629, CG14740, Men, Mdh2, Scsalpha2, Idh3b, SdhD, SdhB, SdhA, Pepck1, Got1, PCB, Gdh, CG5028, ATPCL, ScsbetaA, Menl-1, Fum3, Idh, Nc73EF, SdhC, Idh3a, SdhBL, Mdh1, CG12338, mAcon1 -> Citrate cycle (TCA cycle), and Aspartate metabolic process
kdn, Fum1, Fum2, CG33791, Scsalpha1, CG7430, CG10749, CG10748, SdhAL, CG32026, ScsbetaG, Fum4, mAcon2, CG5214, CG6629, CG14740, Men, Mdh2, Scsalpha2, SdhD, SdhB, SdhA, Pepck1, PCB, ATPCL, ScsbetaA, Menl-1, Fum3, Idh, Nc73EF, SdhC, SdhBL, Mdh1, mAcon1 -> Citrate cycle (TCA cycle)
Scsalpha1, CG7430, SdhAL, ScsbetaG, CG5214, CG6629, Scsalpha2, SdhD, SdhB, SdhA, ScsbetaA, Fum3, Nc73EF, SdhC, SdhBL -> Mitochondrial electron transport, succinate to ubiquinone, and Tricarboxylic acid cycle enzyme complex
SdhAL, CG6629, SdhD, SdhB, SdhA, SdhC, SdhBL -> Fumarate reductase complex
Scsalpha1, CG7430, ScsbetaG, CG5214, Scsalpha2, ScsbetaA, Nc73EF -> succinate-CoA ligase complex, and Oxoglutarate dehydrogenase complex
kdn, Fum1, Fum2, CG10749, CG10748, Fum4, CG14740, Men, Mdh2, Pepck1, PCB, ATPCL, Menl-1, Mdh1, mAcon1 -> Malate metabolic process, and Citrate synthase
kdn, Fum1, CG10748, CG14740, Mdh2, Pepck1, PCB, ATPCL, Mdh1, mAcon1 -> Citrate synthase, and L-malate dehydrogenase activity
CG10748, CG14740, Pepck1, PCB, ATPCL -> Citrate synthase, and HMGL-like
kdn, Fum1, Mdh2, Mdh1, mAcon1 -> L-malate dehydrogenase activity, and Aconitase, domain 2
CG1640, Got2, Idh3b, Got1, Gdh, CG5028, Idh3a -> Isocitrate dehydrogenase NAD-dependent, and Aspartate metabolic process
CG13369, Pgd, CG7024, Taldo, CG17333, Gapdh2, Zw, CG5103, CG12229, CG2964, CG9961, Eno, CG11249, CG17010, CG8036, Pglym87, PyK, CG7069, CG7059, Ald1, Ald2, Pdhb, Pglym78, Tpi, Pepck2, CG9010, Pgm2b, Dera, Pfk, Pgi, Gapdh1, Rpe, CG7140, Men-b, Menl-2, Rpi, CG13334, CG7362, Ldh, Pgk, fbp -> Pyruvate metabolic process, and Pentose phosphate pathway
Pgd, CG7024, Taldo, CG17333, Gapdh2, Zw, CG5103, CG12229, CG2964, CG9961, Eno, CG11249, Pglym87, PyK, CG7069, CG7059, Ald1, Ald2, Pdhb, Pglym78, Tpi, Pepck2, CG9010, Pfk, Pgi, Gapdh1, CG7140, Men-b, Menl-2, CG13334, CG7362, Ldh, Pgk, fbp -> Pyruvate metabolic process, and Pentose-phosphate shunt
Taldo, Gapdh2, CG5103, CG9961, Eno, Pglym87, CG7059, Ald1, Ald2, Pglym78, Tpi, CG9010, Pfk, Pgi, Gapdh1, Pgk, fbp -> Glycolytic process
